Organism: Ostreococcus lucimarinus
Source: MapMan bin assignment (Mercator4 X4, Ensembl Plants 39)

Genes assigned to this bin (1):
- OSTLU_31592 (hypothetical protein)

MapMan bin: Coenzyme metabolism > tetrapyrrol biosynthesis > uroporphyrinogen III formation > porphobilinogen deaminase
Identifier: 7.12.2.2
Parent bin: Coenzyme metabolism > tetrapyrrol biosynthesis > uroporphyrinogen III formation
